Teichoic acid biosynthesis - Defluviicoccus vanus
KEGG pathway dvn00552
Organism: Defluviicoccus vanus (Prokaryotes > Bacteria > Alphaproteobacteria > Defluviicoccus)
Derived from the reference map by orthology, which does not show that the pathway is active here.
Class: Metabolism > Glycan biosynthesis and metabolism

[Reactions]
di-trans,poly-cis-Undecaprenyl diphosphate => di-trans,poly-cis-Undecaprenyl phosphate. di-trans,poly-cis-Undecaprenyl diphosphate + H2O <=> di-trans,poly-cis-Undecaprenyl phosphate + Orthophosphate (R05627, EC 3.6.1.27). Catalysed by undecaprenyl-diphosphatase: HQ394_02980, uppP (HQ394_19305).
